Pathway: GABAergic synapse - Delphinus delphis (saddleback dolphin)
KEGG pathway ddp04727
Organism: Delphinus delphis (saddleback dolphin) (Eukaryotes > Animals > Mammals > Artiodactyla)
The steps and any description are KEGG's general ones. This genome's genes are matched to them by orthology.
Class: Organismal Systems > Nervous system

Gamma aminobutyric acid (GABA) is the most abundant inhibitory neurotransmitter in the mammalian central nervous system (CNS). When released in the synaptic cleft, GABA binds to three major classes of receptors: GABAA, GABAB, and GABAC receptors. GABAA and GABAC receptors are ionotropic and mediate fast GABA responses by triggering chloride channel openings, while GABAB receptors are metabotropic and mediate slower GABA responses by activating G-proteins and influencing second messenger systems. GABAA receptors, the major sites for fast inhibitory neurotransmission in the CNS, are regulated by phosphorylation mechanisms, affecting both their functional properties and their cell surface mobility and trafficking. GABA release by the presynaptic terminal is negatively regulated by GABAB autoreceptors, and is cleared from the extracellular space by GABA transporters (GATs) located either on the presynaptic terminal or neighboring glial cells.

## Interactions and regulation (reference wiring, genes placed by orthology)
* GABRA3 group (GABRA3, GABRA5, GABRA6, GABRA1, GABRA4, GABRA2, GABRB3, GABRB2, GABRB1, GABRD, GABRE, GABRG3, GABRG2, GABRG1, GABRP, GABRQ, 132419386 [GABRG]) binds PLCL1.
* GABRA3 group binds HAP1.
* GABARAP/GABARAPL2/GABARAPL1 binds GABRA3 group.
* GABRA3 group binds NSF.
* 4-Aminobutanoate activates GABBR2/132432672 [GABBR], GABRA3 group and 132419285 [GABRR].
* GABBR2/132432672 [GABBR] activates GNAI1 group (GNAI1, GNAI2, GNAI3, GNAO1, GNB1, GNB2, GNB5, GNG3, GNG4, GNG5, GNG7, GNG8, GNG10, GNG11, GNG14, GNG12, GNG13, GNGT1, GNGT2).
* GNAI1 group inhibits ADCY1 group (ADCY1, ADCY2, ADCY3, ADCY4, ADCY5, ADCY6, ADCY7, ADCY8, ADCY9) and CACNA1A/CACNA1B.
* ADCY1 group activates 3',5'-Cyclic AMP.
* 3',5'-Cyclic AMP activates PRKACA/PRKACB.
* GABRA3 group binds GPHN.
* GNAI1 group activates KCNJ6.
* GNAI1 group inhibits CACNA1A group (CACNA1A, CACNA1B, CACNA1C, CACNA1D, CACNA1F, CACNA1S).

## Genes
* GLS (132428483): (RefSeq) glutaminase kidney isoform, mitochondrial isoform X1 [K01425; EC 3.5.1.2]
* GLS2 (132433787): (RefSeq) glutaminase liver isoform, mitochondrial isoform X1 [K01425; EC 3.5.1.2]
* GAD2 (132419902): (RefSeq) glutamate decarboxylase 2 [K01580; EC 4.1.1.15]
* GAD1 (132428126): (RefSeq) glutamate decarboxylase 1 isoform X1 [K01580; EC 4.1.1.15]
* 132435771: LOW QUALITY PROTEIN: glutamate decarboxylase 1-like [K01580; EC 4.1.1.15]
* GLUL (132440053): (RefSeq) glutamine synthetase isoform X1 [K01915; EC 6.3.1.2]
* PRKCA (132414178): (RefSeq) protein kinase C alpha type [K02677; EC 2.7.11.13]
* CACNA1A (132422825): voltage-dependent calcium channel P/Q type alpha-1A [K04344]
* PRKACA (132422814): (RefSeq) cAMP-dependent protein kinase catalytic subunit alpha [K04345; EC 2.7.11.11]
* PRKACB (132433502): (RefSeq) cAMP-dependent protein kinase catalytic subunit beta isoform X1 [K04345; EC 2.7.11.11]
* GNG14 (132421816): guanine nucleotide-binding protein G(I)/G(S)/G(O) subunit gamma-12 [K04347]
* GNG12 (132432863): guanine nucleotide-binding protein G(I)/G(S)/G(O) subunit gamma-12 [K04347]
* GNAO1 (132416288): guanine nucleotide-binding protein G(o) subunit alpha [K04534]
* GNB1 (132426199): guanine nucleotide-binding protein G(I)/G(S)/G(T) subunit beta-1 [K04536]
* GNB2 (132438284): guanine nucleotide-binding protein G(I)/G(S)/G(T) subunit beta-2 [K04537]
* GNB5 (132420992): guanine nucleotide-binding protein subunit beta-5 [K04539]
* GNG3 (132429996): guanine nucleotide-binding protein G(I)/G(S)/G(O) subunit gamma-3 [K04540]
* GNG4 (132439483): guanine nucleotide-binding protein G(I)/G(S)/G(O) subunit gamma-4 [K04541]
* GNG5 (132433547): guanine nucleotide-binding protein G(I)/G(S)/G(O) subunit gamma-5 [K04542]
* GNG7 (132422567): guanine nucleotide-binding protein G(I)/G(S)/G(O) subunit gamma-7 [K04543]
* GNG8 (132415820): guanine nucleotide-binding protein G(I)/G(S)/G(O) subunit gamma-8 [K04544]
* GNG10 (132427161): guanine nucleotide-binding protein G(I)/G(S)/G(O) subunit gamma-10 [K04545]
* GNG11 (132430650): guanine nucleotide-binding protein G(I)/G(S)/G(O) subunit gamma-11 [K04546]
* GNG13 (132437877): guanine nucleotide-binding protein G(I)/G(S)/G(O) subunit gamma-13 [K04547]
* GNGT1 (132430651): guanine nucleotide-binding protein G(T) subunit gamma-T1 [K04548]
* GNGT2 (132415381): guanine nucleotide-binding protein G(I)/G(S)/G(O) subunit gamma-T2 [K04549]
* GABBR2 (132427216): gamma-aminobutyric acid type B receptor [K04615]
* 132432672: gamma-aminobutyric acid type B receptor [K04615]
* GNAI1 (132430954): guanine nucleotide-binding protein G(i) subunit alpha [K04630]
* GNAI2 (132432317): guanine nucleotide-binding protein G(i) subunit alpha [K04630]
* GNAI3 (132434964): guanine nucleotide-binding protein G(i) subunit alpha [K04630]
* HAP1 (132414134): huntingtin-associated protein 1 [K04647]
* CACNA1B (132426876): voltage-dependent calcium channel N type alpha-1B [K04849]
* CACNA1C (132433397): voltage-dependent calcium channel L type alpha-1C [K04850]
* CACNA1D (132432384): voltage-dependent calcium channel L type alpha-1D [K04851]
* CACNA1F (132418063): voltage-dependent calcium channel L type alpha-1F [K04853]
* CACNA1S (132425031): voltage-dependent calcium channel L type alpha-1S [K04857]
* KCNJ6 (132424107): potassium inwardly-rectifying channel subfamily J member 6 [K05000]
* SLC6A1 (132431742): solute carrier family 6 (neurotransmitter transporter, GABA) member 1 [K05034]
* SLC6A11 (132432516): solute carrier family 6 (neurotransmitter transporter, GABA) member 11 [K05044]
* SLC6A12 (132433407): solute carrier family 6 (neurotransmitter transporter, betaine/GABA) member 12 [K05045]
* SLC6A13 (132433408): solute carrier family 6 (neurotransmitter transporter, GABA) member 13 [K05046]
* GABRA3 (132418584): gamma-aminobutyric acid receptor subunit alpha [K05175]
* GABRA5 (132420774): gamma-aminobutyric acid receptor subunit alpha [K05175]
* GABRA6 (132421970): gamma-aminobutyric acid receptor subunit alpha [K05175]
* GABRA1 (132423091): gamma-aminobutyric acid receptor subunit alpha [K05175]
* GABRA4 (132425996): gamma-aminobutyric acid receptor subunit alpha [K05175]
* GABRA2 (132425998): gamma-aminobutyric acid receptor subunit alpha [K05175]
* GABRB3 (132420775): gamma-aminobutyric acid receptor subunit beta [K05181]
* GABRB2 (132421971): gamma-aminobutyric acid receptor subunit beta [K05181]
* GABRB1 (132425995): gamma-aminobutyric acid receptor subunit beta [K05181]
* GABRD (132434352): gamma-aminobutyric acid receptor subunit delta [K05184]
* GABRE (132418338): gamma-aminobutyric acid receptor subunit epsilon [K05185]
* 132419386: gamma-aminobutyric acid receptor subunit gamma [K05186]
* GABRG3 (132420772): gamma-aminobutyric acid receptor subunit gamma [K05186]
* GABRG2 (132423089): gamma-aminobutyric acid receptor subunit gamma [K05186]
* GABRG1 (132425465): gamma-aminobutyric acid receptor subunit gamma [K05186]
* GABRP (132421952): gamma-aminobutyric acid receptor subunit pi [K05189]
* 132419285: gamma-aminobutyric acid receptor subunit rho-2 [K05190]
* GABRQ (132418453): gamma-aminobutyric acid receptor subunit theta [K05192]
* SRC (132437567): (RefSeq) proto-oncogene tyrosine-protein kinase Src isoform X1 [K05704; EC 2.7.10.2]
* NSF (132414783): (RefSeq) vesicle-fusing ATPase isoform X1 [K06027; EC 3.6.4.6]
* ADCY1 (132430871): (RefSeq) adenylate cyclase type 1 [K08041; EC 4.6.1.1]
* ADCY2 (132423685): (RefSeq) adenylate cyclase type 2 [K08042; EC 4.6.1.1]
* ADCY3 (132435075): (RefSeq) adenylate cyclase type 3 [K08043; EC 4.6.1.1]
* ADCY4 (132420380): (RefSeq) adenylate cyclase type 4 [K08044; EC 4.6.1.1]
* ADCY5 (132424748): (RefSeq) adenylate cyclase type 5 [K08045; EC 4.6.1.1]
* ADCY6 (132433638): (RefSeq) adenylate cyclase type 6 [K08046; EC 4.6.1.1]
* ADCY7 (132417260): (RefSeq) adenylate cyclase type 7 [K08047; EC 4.6.1.1]
* ADCY8 (132440384): (RefSeq) adenylate cyclase type 8 [K08048; EC 4.6.1.1]
* ADCY9 (132437968): (RefSeq) adenylate cyclase type 9 [K08049; EC 4.6.1.1]
* GABARAP (132414769): GABA(A) receptor-associated protein [K08341]
* GABARAPL2 (132416788): GABA(A) receptor-associated protein [K08341]
* GABARAPL1 (132433496): GABA(A) receptor-associated protein [K08341]
* ABAT (132437992): (RefSeq) 4-aminobutyrate aminotransferase, mitochondrial isoform X1 [K13524; EC 2.6.1.19, 2.6.1.22]
* SLC38A2 (132433617): solute carrier family 38 (sodium-coupled neutral amino acid transporter), member 2 [K14207]
* SLC38A1 (132433619): solute carrier family 38 (sodium-coupled neutral amino acid transporter), member 1 [K14990]
* SLC38A5 (132418557): solute carrier family 38 (sodium-coupled neutral amino acid transporter), member 5 [K14992]
* SLC32A1 (132438502): solute carrier family 32 (vesicular inhibitory amino acid transporter) [K15015]
* PLCL1 (132428462): inactive phospholipase C-like protein 1 [K15375]
* GPHN (132420191): (RefSeq) gephyrin isoform X1 [K15376; EC 2.10.1.1, 2.7.7.75]
* PRKCB (132438084): (RefSeq) protein kinase C beta type isoform X1 [K19662; EC 2.7.11.13]
* PRKCG (132416660): (RefSeq) protein kinase C gamma type [K19663; EC 2.7.11.13]
* SLC12A5 (132437506): solute carrier family 12 (potassium/chloride transporter), member 5 [K23967]
